# Protein biosynthesis > translation initiation > Pre-Initiation Complex (PIC) module > eIF2 Met-tRNA binding factor activity > eIF2 Met-tRNA binding factor complex > component eIF2-beta

Organism: Durio zibethinus
Source: MapMan bin assignment (PLAZA 5.0)

Genes assigned to this bin (3):
- Duzib093G0138
- Duzib106G0371
- Duzib132G0156

Identifier: 17.4.1.2.1.2
Parent bin: Protein biosynthesis > translation initiation > Pre-Initiation Complex (PIC) module > eIF2 Met-tRNA binding factor activity > eIF2 Met-tRNA binding factor complex
